Pathway: mTOR signaling pathway - Frankliniella occidentalis (western flower thrips)
KEGG pathway foc04150
Organism: Frankliniella occidentalis (western flower thrips) (Eukaryotes > Animals > Insects > other Insecta)
The steps and any description are KEGG's general ones. This genome's genes are matched to them by orthology.
Class: Environmental Information Processing > Signal transduction

Interactions and regulation (reference wiring, genes placed by orthology):
  mio group (mio, Nup44A, Wdr24, Wdr59, Sec13) inhibits Iml1/Nprl2/Nprl3.
  Iml1/Nprl2/Nprl3 inhibits RagA-B.
  RagA-B binds RagC-D.
  AMP activates AMPKalpha.
  AMPKalpha activates the complex of Tsc1/gig + TBC1d7 by phosphorylation.
  AMPKalpha inhibits Tor by phosphorylation.
  The complex of Tsc1/gig + TBC1d7 inhibits Rheb.
  Rheb activates Tor.
  Tor binds Lst8, raptor and Tti1.
  Tor activates 113214321 [CLIP1], 113210614 [GRB10], Lpin and S6k by phosphorylation.
  Tor inhibits Atg1 by phosphorylation.
  S6k activates 113213392 [EIF4B] and RpS6 by phosphorylation.
  The complex of Lkb1 + 113201747 [STRADA] + Mo25 activates AMPKalpha by phosphorylation.
  113216736 [SLC38A9] activates Lamtor1 group (Lamtor1, Lamtor2, Lamtor3, Lamtor4, 113212152 [LAMTOR5]).
  Lamtor1 group activates the complex of RagA-B + RagC-D.
  The complex of RagA-B + RagC-D activates Tor.
  Vha55 group (Vha55, Vha44, Vha26, Vha14-1, Vha13, VhaSFD, 113208040 [ATPeV1D]) activates Lamtor1 group.
  113207873 [FNIP2] binds 113204914 [FLCN].
  The complex of 113204914 [FLCN] + 113207873 [FNIP2] activates the complex of RagA-B + RagC-D.
  Skp2 group (Skp2, 113204821 [SKP2], 113206717 [SKP2], 113206745 [SKP2], 113207325 [SKP2], 113209149 [SKP2], 113211511 [SKP2], 113215176 [SKP2], 113215554 [SKP2]) inhibits RagA-B by ubiquitination.
  113214202 [WNT1] group (113214202 [WNT1], 113213419 [WNT4], 113213107 [WNT5], 113214203 [WNT6], 113207257 [WNT7], 113210979 [WNT8], 113214200 [WNT10], 113214061 [WNT11], 113209727 [WNT16]) activates the complex of 113217372 [FZD1_7]/113209509 [FZD4]/113209613 [FZD5_8] + arr.
  The complex of 113217372 [FZD1_7]/113209509 [FZD4]/113209613 [FZD5_8] + arr activates dsh.
  dsh inhibits 113207872 [GSK3B].
  113207872 [GSK3B] activates the complex of Tsc1/gig + TBC1d7 by phosphorylation.
  113217372 [FZD1_7]/113209509 [FZD4]/113209613 [FZD5_8] binds arr.
  113209324 [BRAF] activates Dsor1 by phosphorylation.
  Dsor1 activates 113210891 [ERK] by phosphorylation.
  113210891 [ERK] activates S6kII by phosphorylation.
  113210891 [ERK] inhibits the complex of Tsc1/gig + TBC1d7 by phosphorylation.
  S6kII inhibits the complex of Tsc1/gig + TBC1d7 by phosphorylation.
  Pten inhibits Phosphatidylinositol-3,4,5-trisphosphate by phosphorylation.
  Phosphatidylinositol-3,4,5-trisphosphate activates Pdk1.
  Pdk1 activates Akt by phosphorylation.
  Akt activates IKKbeta.
  Akt inhibits the complex of Tsc1/gig + TBC1d7 by phosphorylation.
  IKKbeta activates Tor by phosphorylation.
  Tor binds rictor.
  Tor activates Rho1 and Pkc53E by phosphorylation.
  rictor binds Sin1.
  Ilp3/113207224 [IGF1] activates 113202214 [IGF1R].
  113202214 [IGF1R] activates drk and chico.
  drk activates Sos.
  chico activates Pi3K92E/Pi3K21B by phosphorylation.
  Pi3K92E/Pi3K21B activates Phosphatidylinositol-3,4,5-trisphosphate.
  Pi3K92E/Pi3K21B activates Tor by phosphorylation.
  113210614 [GRB10] inhibits 113202214 [IGF1R].
  S6k inhibits chico by phosphorylation.

Genes:
  113213419: wingless-type MMTV integration site family, member 4 [K00408]
  113213107: wingless-type MMTV integration site family, member 5 [K00444]
  113214203: wingless-type MMTV integration site family, member 6 [K00445]
  113207257: wingless-type MMTV integration site family, member 7 [K00572]
  113210979: wingless-type MMTV integration site family, member 8 [K00714]
  Pi3K92E (113213804): phosphatidylinositol-4,5-bisphosphate 3-kinase catalytic subunit alpha/beta/delta [K00922; EC 2.7.1.153]
  Pten (113218274): phosphatidylinositol-3,4,5-trisphosphate 3-phosphatase and dual-specificity protein phosphatase PTEN [K01110; EC 3.1.3.16, 3.1.3.48, 3.1.3.67]
  113214200: wingless-type MMTV integration site family, member 10 [K01357]
  113214061: wingless-type MMTV integration site family, member 11 [K01384]
  113209727: wingless-type MMTV integration site family, member 16 [K01558]
  VhaSFD (113218398): V-type H+-transporting ATPase subunit H [K02144]
  Vha55 (113217450): V-type proton ATPase subunit B [K02147]
  Vha44 (113205702): V-type H+-transporting ATPase subunit C [K02148]
  113208040: V-type H+-transporting ATPase subunit D [K02149]
  Vha26 (113218069): V-type H+-transporting ATPase subunit E [K02150]
  Vha14-1 (113205858): V-type H+-transporting ATPase subunit F [K02151]
  Vha13 (113202183): V-type H+-transporting ATPase subunit G [K02152]
  dsh (113207915): segment polarity protein dishevelled [K02353]
  113209509: frizzled-4-like [K02354]
  113209613: frizzled 5/8 [K02375]
  113217372: frizzled 1/7 [K02432]
  Pi3K21B (113201758): phosphoinositide-3-kinase regulatory subunit alpha/beta/delta [K02649]
  Pkc53E (113204686): classical protein kinase C alpha type [K02677; EC 2.7.11.13]
  RpS6 (113210896): small subunit ribosomal protein S6e [K02991]
  arr (113207278): low density lipoprotein receptor-related protein 5/6 [K03068]
  113207872: glycogen synthase kinase 3 beta [K03083; EC 2.7.11.26]
  Sos (113207351): son of sevenless [K03099]
  113214202: wingless-type MMTV integration site family, member 1 [K03209]
  113213392: translation initiation factor 4B [K03258]
  113213860: eukaryotic translation initiation factor 4E [K03259]
  eIF4EHP (113218413): eukaryotic translation initiation factor 4E type 2 [K03259]
  113204821: uncharacterized protein LOC113204821 [K03875]
  Skp2 (113205756): S-phase kinase-associated protein 2 [K03875]
  113206717: uncharacterized protein LOC113206717 [K03875]
  113206745: uncharacterized protein LOC113206745 [K03875]
  113207325: uncharacterized protein LOC113207325 [K03875]
  113209149: uncharacterized protein LOC113209149 [K03875]
  113211511: uncharacterized protein LOC113211511 isoform X3 [K03875]
  113215176: uncharacterized protein LOC113215176 isoform X1 [K03875]
  113215554: uncharacterized protein LOC113215554 isoform X1 [K03875]
  drk (113208827): growth factor receptor-bound protein 2 [K04364]
  113209324: B-Raf proto-oncogene serine/threonine-protein kinase [K04365; EC 2.7.11.1]
  Dsor1 (113212512): mitogen-activated protein kinase kinase 1 [K04368; EC 2.7.12.2]
  Lamtor3 (113217557): ragulator complex protein LAMTOR3 [K04370]
  113210891: mitogen-activated protein kinase 1 isoform X2 [K04371; EC 2.7.11.24]
  S6kII (113203352): ribosomal protein S6 kinase alpha-1/2/3/6 [K04373; EC 2.7.11.1]
  Akt (113217943): RAC serine/threonine-protein kinase [K04456; EC 2.7.11.1]
  IKKbeta (113214861): inhibitor of nuclear factor kappa-B kinase subunit alpha [K04467; EC 2.7.11.10]
  Rho1 (113207028): ras-like GTP-binding protein Rho1 isoform X1 [K04513]
  Ilp3 (113208572): insulin [K04526]
  S6k (113210372): ribosomal protein S6 kinase beta [K04688; EC 2.7.11.1]
  113202214: insulin-like growth factor 1 receptor isoform X2 [K05087; EC 2.7.10.1]
  113207224: insulin-like growth factor 1 [K05459]
  Pdk1 (113204003): 3-phosphoinositide dependent protein kinase-1 [K06276; EC 2.7.11.1]
  AMPKalpha (113202194): 5'-AMP-activated protein kinase, catalytic alpha subunit [K07198; EC 2.7.11.31]
  Tor (113211757): serine/threonine-protein kinase mTOR [K07203; EC 2.7.11.1]
  raptor (113211956): regulatory associated protein of mTOR [K07204]
  Tsc1 (113210147): tuberous sclerosis 1 [K07206]
  gig (113206585): tuberous sclerosis 2 [K07207]
  Rheb (113205296): Ras homolog enriched in brain [K07208]
  Lkb1 (113203011): serine/threonine-protein kinase 11 [K07298; EC 2.7.11.1]
  Lst8 (113216416): target of rapamycin complex subunit LST8 [K08266]
  rictor (113209572): rapamycin-insensitive companion of mTOR [K08267]
  Atg1 (113214005): serine/threonine-protein kinase ULK2 [K08269; EC 2.7.11.1]
  113201747: STE20-related kinase adapter protein alpha [K08271]
  Mo25 (113208514): calcium binding protein 39 [K08272]
  113204914: folliculin [K09594]
  113214321: CAP-Gly domain-containing linker protein 1 [K10421]
  gb (113208821): Y+L amino acid transporter 2 [K13780]
  113210505: large neutral amino acids transporter small subunit 1-like [K13780]
  mnd (113213518): large neutral amino acids transporter small subunit 2 [K13780]
  Sec13 (113212497): protein transport protein SEC13 [K14004]
  Nup44A (113202651): nucleoporin SEH1 [K14299]
  113216736: sodium-coupled neutral amino acid transporter 9 homolog [K14995]
  Lpin (113204489): phosphatidate phosphatase LPIN [K15728; EC 3.1.3.4]
  chico (113218444): insulin receptor substrate 1 [K16172]
  RagA-B (127749343): Ras-related GTP-binding protein A/B [K16185]
  RagC-D (113204526): Ras-related GTP-binding protein C/D [K16186]
  113212152: ragulator complex protein LAMTOR5 [K16344]
  113210614: growth factor receptor-bound protein 10 [K20064]
  TBC1d7 (113209552): TBC1 domain family member 7 [K20396]
  Lamtor1 (113211974): ragulator complex protein LAMTOR1 [K20397]
  Lamtor2 (113203674): ragulator complex protein LAMTOR2 [K20398]
  Lamtor4 (113205428): ragulator complex protein LAMTOR4 [K20399]
  113207873: folliculin-interacting protein 2 [K20401]
  Tti1 (113217925): TELO2-interacting protein 1 homolog isoform X1 [K20403]
  Iml1 (113205958): SEA/GATOR complex protein SEA1/DEPDC5 [K20404]
  Nprl2 (113208184): nitrogen permease regulator 2 [K20405]
  Nprl3 (113203081): nitrogen permease regulator 3 [K20406]
  mio (113205574): SEA/GATOR complex protein SEA4/MIOS [K20407]
  Wdr24 (113205388): SEA/GATOR complex protein SEA2/WDR24 [K20408]
  Wdr59 (113209535): SEA/GATOR complex protein SEA3/WDR59 [K20409]
  Sin1 (113210573): target of rapamycin complex 2 subunit MAPKAP1/AVO1 [K20410]
